S-adenosylmethioninamine biosynthesis in Tetranychus urticae

Class: Amine and polyamine biosynthesis. Proteins placed by automatic annotation (unreviewed entries).

Sub-pathway: S-adenosylmethioninamine from S-adenosyl-L-methionine
Step 1 of 1: adenosylmethionine decarboxylase (EC 4.1.1.50). Genes: 107368237 (T1KXT0), 107368425 (T1KY54)
  S-adenosyl-L-methionine + H(+) = S-adenosyl 3-(methylsulfanyl)propylamine + CO2 [RHEA:15981]
